MapMan bin: Photosynthesis > photophosphorylation > photosystem II > assembly > assembly factor (LPA2)
Species: Utricularia gibba
Database: MapMan bin assignment (PLAZA 5.0)
Identifier: 1.1.1.3.2
Parent bin: Photosynthesis > photophosphorylation > photosystem II > assembly

Genes assigned to this bin (1):
- unitig_46.g18768
